MapMan bin: Nucleotide metabolism > pyrimidines > catabolism > 5'-nucleotidase
Species: Hordeum vulgare
Database: MapMan bin assignment (PLAZA 5.0)
Identifier: 6.2.4.1
Parent bin: Nucleotide metabolism > pyrimidines > catabolism

Genes assigned to this bin (1):
- Horvu_MOREX_5H01G543600
